23S rRNA modification in Defluviicoccus vanus Ben 114

Genome GCF_014672695.1 (Alphaproteobacteria); 4 of 12 orthologous groups present.

- RlmE, 23S rRNA U2552 (ribose-2'-O)-methylase RlmE/FtsJ (COG0293; EC 2.1.1.166): HQ394_RS18075 (WP_190261355.1, 223 aa)
- RlmK, 23S rRNA G2069 N7-methylase RlmK or C1962 C5-methylase RlmI (COG1092; EC 2.1.1.264): HQ394_RS16335 (WP_190261106.1, 399 aa)
- RlmN, 23S rRNA A2503 and tRNA A37 adenine C2-methylase RlmN (COG0820; EC 2.1.1.192): HQ394_RS08810 (WP_223291972.1, 394 aa)
- RluA, 23S rRNA- or tRNA-specific pseudouridine synthase RluA (COG0564; EC 5.4.99.28;EC 5.4.99.29): HQ394_RS17395 (WP_190261255.1, 326 aa), HQ394_RS19550 (WP_317629032.1, 364 aa)
Not found in this genome: RlmF (COG3129), RlmH (COG1576), RlmJ (COG2961), RlmL (COG0116), RlmM (COG2933), RlhA (COG0826), MrnC (COG1939), YhaM (COG3481)
